One subsystem of EMBL GEMs Corynebacterium aquilae DSM 44791 S 613, a genome-scale metabolic model of Corynebacterium aquilae DSM 44791 S 613: 6 reactions and 1 gene.
The model file names no subsystems; reactions are grouped by the subsystem or pathway that their identifiers have in BiGG, VMH, KEGG or MetaCyc, so a group may be only a fragment of its pathway.

1. 4 hydroxybenzoate NADPHoxygen oxidoreductase  3 hydroxylating, EC 1.14.13.33
   4-Hydroxybenzoate + H+ + NADPH + O2 => H2O + NADP+ + 3,4-Dihydroxybenzoate  (cytosol)

2. Protocatechuate 3 4 dioxygenase, EC 1.13.11.3
   O2 + 3,4-Dihydroxybenzoate => 2 H+ + Cis,cis-Butadiene-1,2,4-tricarboxylate  (cytosol)

3. MUCCY kt, EC 5.5.1.2
   H+ + Cis,cis-Butadiene-1,2,4-tricarboxylate => 4-Carboxymuconolactone  (cytosol)

4. 4CMLCL kt, EC 4.1.1.44
   H+ + 4-Carboxymuconolactone => CO2 + 5-Oxo-4,5-dihydrofuran-2-acetate  (cytosol)

5. 3-oxoadipate enol-lactone hydrolase, EC 3.1.1.24
   H2O + 5-Oxo-4,5-dihydrofuran-2-acetate => H+ + 3-Oxoadipate  (cytosol)
   Genes: WP_075725541.1

6. 3-oxoadipate CoA-transferase, EC 2.8.3.6
   Succinyl-CoA + 3-Oxoadipate => 3-Oxoadipyl-CoA + Succinate  (cytosol)

Subsystem: Aromatic Compounds Degradation, B Ketoadipate pathway